UDP-N-acetyl-alpha-D-glucosamine biosynthesis in Geococcyx californianus

Class: Nucleotide-sugar biosynthesis. Proteins placed by automatic annotation (unreviewed entries).

Sub-pathway: N-acetyl-alpha-D-glucosamine 1-phosphate from alpha-D-glucosamine 6-phosphate (route I)
Step 1 of 2: glucosamine-phosphate N-acetyltransferase (EC 2.3.1.4). Genes: Gnpnat1 (GEOCAL_R10453, A0A7K4JMC3)
  D-glucosamine 6-phosphate + acetyl-CoA = N-acetyl-D-glucosamine 6-phosphate + CoA + H(+) [RHEA:10292]
Step 2 of 2: phosphoacetylglucosamine mutase (EC 5.4.2.3). Genes: Pgm3 (GEOCAL_R01234, A0A7K4JMI7)
  N-acetyl-alpha-D-glucosamine 1-phosphate = N-acetyl-D-glucosamine 6-phosphate [RHEA:23804]

Sub-pathway: alpha-D-glucosamine 6-phosphate from D-fructose 6-phosphate
Step 1 of 1: glutamine--fructose-6-phosphate transaminase (isomerizing) (EC 2.6.1.16). Genes: Gfpt2 (GEOCAL_R01426, A0A7K4J4L7)
  D-fructose 6-phosphate + L-glutamine = D-glucosamine 6-phosphate + L-glutamate [RHEA:13237]
